# beta-Alanine metabolism - Fulmarus glacialis (Northern fulmar)
KEGG pathway fga00410
Organism: Fulmarus glacialis (Northern fulmar) (Eukaryotes > Animals > Birds > other Neoaves)
The steps and any description are KEGG's general ones. This genome's genes are matched to them by orthology.
Class: Metabolism > Metabolism of other amino acids

Malonate semialdehyde pathway, propanoyl-CoA => acetyl-CoA (module M00013, partly present)
Step 1: Propanoyl-CoA <=> Propenoyl-CoA. Electron-transferring flavoprotein + Propanoyl-CoA <=> Reduced electron-transferring flavoprotein + Propenoyl-CoA (R04432, EC 1.3.8.1). Catalysed by butyryl-CoA dehydrogenase: ACADS (104070145). Alternatively: Propanoyl-CoA + Oxygen <=> Propenoyl-CoA + Hydrogen peroxide (R12356, EC 1.3.3.6). Catalysed by acyl-CoA oxidase: 104072446, ACOX3 (104073722).
Step 2: Propenoyl-CoA <=> 3-Hydroxypropionyl-CoA. 3-Hydroxypropionyl-CoA <=> Propenoyl-CoA + H2O (R03045, EC 4.2.1.17). Catalysed by enoyl-CoA hydratase / 3-hydroxyacyl-CoA dehydrogenase / 3,2-trans-enoyl-CoA isomerase: EHHADH (104075194); enoyl-CoA hydratase / long-chain 3-hydroxyacyl-CoA dehydrogenase: HADHA (104075821).
Step 3: 3-Hydroxypropionyl-CoA <=> 3-Hydroxypropanoate. 3-Hydroxypropanoate + CoA <=> 3-Hydroxypropionyl-CoA + H2O (R03158, EC 3.1.2.4). Catalysed by 3-hydroxyisobutyryl-CoA hydrolase: HIBCH (104073187).
Step 4: 3-Hydroxypropanoate <=> 3-Oxopropanoate. Reaction R01608. No gene is listed for this step.
Step 5: 3-Oxopropanoate => Acetyl-CoA. 3-Oxopropanoate + CoA + NAD+ <=> Acetyl-CoA + CO2 + NADH + H+ (R00705, EC 1.2.1.18, 1.2.1.27). Catalysed by malonate-semialdehyde dehydrogenase (acetylating) / methylmalonate-semialdehyde dehydrogenase: ALDH6A1 (104076277). Alternatively: 3-Oxopropanoate + CoA + NADP+ <=> Acetyl-CoA + CO2 + NADPH + H+ (R00706, EC 1.2.1.18). Catalysed by malonate-semialdehyde dehydrogenase (acetylating) / methylmalonate-semialdehyde dehydrogenase: ALDH6A1.

Further reactions
beta-Alanine <=> 3-Oxopropanoate. beta-Alanine + 2-Oxoglutarate <=> 3-Oxopropanoate + L-Glutamate (R00908, EC 2.6.1.19). Catalysed by 4-aminobutyrate aminotransferase / (S)-3-amino-2-methylpropionate transaminase: ABAT (104070221).
Carnosine => beta-Alanine + L-Histidine. Carnosine + H2O <=> beta-Alanine + L-Histidine (R01166, EC 3.4.13.18, 3.4.13.20). Catalysed by beta-Ala-His dipeptidase: CNDP1 (104083911); cytosolic nonspecific dipeptidase: CNDP2 (104082053).
beta-Alanyl-N(pi)-methyl-L-histidine => beta-Alanine. beta-Alanyl-N(pi)-methyl-L-histidine + H2O <=> beta-Alanine + N(pi)-Methyl-L-histidine (R03288, EC 3.4.13.20). Catalysed by beta-Ala-His dipeptidase: CNDP1.
L-Aspartate => beta-Alanine. L-Aspartate <=> beta-Alanine + CO2 (R00489, EC 4.1.1.11, 4.1.1.15). Catalysed by glutamate decarboxylase: GAD2 (104076353), GAD1 (104083684); sulfinoalanine decarboxylase / aspartate 1-decarboxylase: GADL1 (104077209).
5,6-Dihydrouracil <=> 3-Ureidopropionate. 5,6-Dihydrouracil + H2O <=> 3-Ureidopropionate (R02269, EC 3.5.2.2). Catalysed by dihydropyrimidinase: DPYS (104074709).
3-Ureidopropionate <=> beta-Alanine. 3-Ureidopropionate + H2O <=> beta-Alanine + CO2 + Ammonia (R00905, EC 3.5.1.6). Catalysed by beta-ureidopropionase: UPB1 (104080590).
Spermine => Spermidine + 3-Aminopropanal. Spermine + Oxygen + H2O <=> Spermidine + 3-Aminopropanal + Hydrogen peroxide (R09076, EC 1.5.3.16). Catalysed by spermine oxidase: SMOX (104071504).
3-Aminopropanal => beta-Alanine. 3-Aminopropanal + NAD+ + H2O <=> beta-Alanine + NADH + H+ (R00904, EC 1.2.1.3, 1.2.1.5). Catalysed by aldehyde dehydrogenase (NAD+): ALDH2 (104070144), ALDH3A2 (104079474); aldehyde dehydrogenase (NAD(P)+): 104074148, 104074149, 104075201; aldehyde dehydrogenase family 9 member A1: ALDH9A1 (104078039); aldehyde dehydrogenase family 7 member A1: ALDH7A1 (104070458).
4-Aminobutyraldehyde => 4-Aminobutanoate. 4-Aminobutyraldehyde + NAD+ + H2O <=> 4-Aminobutanoate + NADH + H+ (R02549, EC 1.2.1.3). Catalysed by aldehyde dehydrogenase (NAD+): ALDH2, ALDH3A2; aldehyde dehydrogenase family 9 member A1: ALDH9A1; aldehyde dehydrogenase family 7 member A1: ALDH7A1.
1,3-Diaminopropane => 3-Aminopropanal. 1,3-Diaminopropane + Oxygen + H2O <=> 3-Aminopropanal + Ammonia + Hydrogen peroxide (R03139, EC 1.4.3.21). Catalysed by primary-amine oxidase: 104081426, 104081427, 104082089.

Compounds on the reference map, across all species
Acetyl-CoA; L-Aspartate; Malonyl-CoA; beta-Alanine; Propanoyl-CoA; Uracil; L-Histidine; 3-Oxopropanoate; Spermidine; 4-Aminobutanoate; Malonate; Carnosine; 5,6-Dihydrouracil; 4-Aminobutyraldehyde; Spermine; Propynoate; Pantothenate; Propenoyl-CoA; 1,3-Diaminopropane; 3-Hydroxypropanoate; N-Acetyl-beta-alanine; beta-Alanyl-N(pi)-methyl-L-histidine; beta-Alanyl-CoA; 3-Ureidopropionate; D-4'-Phosphopantothenate; Quinolinate; beta-Alanyl-L-arginine; beta-Alanyl-L-lysine; 3-Aminopropanal; 3-Hydroxypropionyl-CoA; beta-Nitropropanoate; 3-Aminopropiononitrile

Related pathways
Fatty acid biosynthesis; Pyrimidine metabolism; Alanine, aspartate and glutamate metabolism; Arginine and proline metabolism; Propanoate metabolism; Pantothenate and CoA biosynthesis
